One subsystem of EMBL GEMs Paracoccus zeaxanthinifaciens ATCC 21588, a genome-scale metabolic model of Paracoccus zeaxanthinifaciens ATCC 21588: 5 reactions and 1 gene.
The model file names no subsystems; reactions are grouped by the subsystem or pathway that their identifiers have in BiGG, VMH, KEGG or MetaCyc, so a group may be only a fragment of its pathway.

- Acetyl-CoA + Decanoyl CoA <=> 3-Oxododecanoyl-CoA + CoA in the cytosol. Acetyl CoA C acyltransferase  decanoyl CoA (EC 2.3.1.16), no gene assigned.
- Acetyl-CoA + Dodecanoyl CoA n C120CoA <=> 3-Oxotetradecanoyl-CoA + CoA in the cytosol. Acetyl CoA C acyltransferase  dodecanoyl CoA, no gene assigned.
- O2 + 2 2-Methylbutanoyl-CoA => 2 H2O + 2 Trans-2-Methylbut-2-enoyl-CoA in the cytosol. Acyl CoA dehydrogenase  2 methylbutnoyl CoA (EC 1.3.99.2), encoded by WP_022708163.1.
- NAD+ + Decanoyl CoA <=> Trans-Dec-2-enoyl-CoA + H+ + NADH in the cytosol. Acyl CoA dehydrogenase  decanoyl CoA (EC 1.1.1, 1.3.99.3), encoded by WP_022708163.1.
- NAD+ + Dodecanoyl CoA n C120CoA <=> H+ + NADH + Trans Dodec 2 enoyl CoA in the cytosol. Acyl CoA dehydrogenase  dodecanoyl CoA, encoded by WP_022708163.1.

Subsystem: Lipids